Propanoate metabolism in Yersinia frederiksenii ATCC 33641
Subsystem of AGORA2 Yersinia frederiksenii ATCC 33641, a genome-scale metabolic model of Yersinia frederiksenii ATCC 33641, version 2.01. It holds 12 reactions and 21 genes.

1. S Propane 1 2 diol dehydratase (12PPDSDH), EC 4.2.1.28
   (S)-propane-1,2-diol → H2O + Propanal  (cytosol)
   Genes: (g.1009.peg.3590 or g.1009.peg.3630) or g.1009.peg.3815 or g.1009.peg.3924
   MetaNetX MNXR7633

2. 3-Hydroxypropionate Dehydrogenase (3HPPD), EC 1.1.1.59
   3-hydroxypropionate + NAD+ ⇌ H+ + 3-oxopropanoate + NADH  (cytosol)
   Genes: g.1009.peg.2660
   MetaNetX MNXR161

3. 3-Oxopropanoate:NADP+ oxidoreductase (decarboxylating, CoA-acetylating) (MMSAD5)
   CoA + 3-oxopropanoate + NADP+ ⇌ H+ + Malonyl-CoA + NADPH  (cytosol)
   Genes: g.1009.peg.3977 or g.1009.peg.697
   MetaNetX MNXR8994

4. Malonyl CoA pyruvate carboxytransferase (MALCOAPYRCT)
   Malonyl-CoA + Pyruvate ⇌ Acetyl-CoA + Oxaloacetate  (cytosol)
   Genes: g.1009.peg.2130
   MetaNetX MNXR14578

5. 2-Methylcitrate Synthase (MCITS), EC 2.3.3.5
   H2O + Oxaloacetate + Propanoyl-CoA → 2-methylcitrate(3-) + CoA + H+  (cytosol)
   Genes: g.1009.peg.2143
   Rhea 23783; KEGG R00931; MetaNetX MNXR101417

6. S 2 Methyl 3 oxopropanoyl CoA pyruvate carboxyltransferase (PYRCT)
   (S)-methylmalonyl-CoA(5-) + Pyruvate ⇌ Oxaloacetate + Propanoyl-CoA  (cytosol)
   Genes: g.1009.peg.2130
   MetaNetX MNXR84576

7. Phosphate acetyltransferase (PTA2), EC 2.3.1.8
   phosphate + Propanoyl-CoA → CoA + Propanoyl phosphate  (cytosol)
   Genes: g.1009.peg.3362
   MetaNetX MNXR4501

8. Propionate kinase (PPAKr), EC 2.7.2.1
   ADP + Propanoyl phosphate ⇌ ATP + Propionate  (cytosol)
   Genes: g.1009.peg.3972 or g.1009.peg.3030
   MetaNetX MNXR4375

9. Acetate Coenzyme A Ligase (ADP-Forming) (ACCOAL), EC 6.2.1.13
   ATP + CoA + Propionate → ADP + phosphate + Propanoyl-CoA  (cytosol)
   Genes: unknown gene and g.1009.peg.2883
   MetaNetX MNXR95221

10. Acetoacetyl Coenzyme A:Acetate Coa-Transferase (AACOAT), EC 6.2.1.16
   Acetoacetate + ATP + CoA → Acetoacetyl-CoA + AMP + Diphosphate  (cytosol)
   Genes: (g.1009.peg.1848 or g.1009.peg.892 or g.1009.peg.1995 or g.1009.peg.3784) and unknown gene
   Rhea 16120; KEGG R01357; MetaNetX MNXR95136

11. Methylmalonyl-CoA mutase (MMM2r), EC 5.4.99.2
   Succinyl-CoA ⇌ (R)-methylmalonyl-CoA(5-)  (cytosol)
   Genes: g.1009.peg.4091
   MetaNetX MNXR3604

12. 2-Oxobutanoate formate lyase (OBTFL), EC 2.3.1.54
   2-Oxobutanoate + CoA → Formate + Propanoyl-CoA  (cytosol)
   Genes: g.1009.peg.1747 or g.1009.peg.272 or g.1009.peg.191
   MetaNetX MNXR3938

Genes: g.1009.peg.3590, g.1009.peg.3630, g.1009.peg.3815, g.1009.peg.3924, g.1009.peg.2660, g.1009.peg.1848, g.1009.peg.892, g.1009.peg.1995, g.1009.peg.3784, g.1009.peg.2883, g.1009.peg.2130, g.1009.peg.2143, g.1009.peg.4091, g.1009.peg.3977, g.1009.peg.697, g.1009.peg.1747, g.1009.peg.272, g.1009.peg.191, g.1009.peg.3972, g.1009.peg.3030, g.1009.peg.3362